MapMan bin: Cell cycle > interphase > DNA replication > initiation
Species: Cyanidioschyzon merolae
Database: MapMan bin assignment (Mercator4 X4, Ensembl Plants 39)
Identifier: 13.2.2.2
Parent bin: Cell cycle > interphase > DNA replication
Child terms with annotated genes: Cell cycle > interphase > DNA replication > initiation > CDC45 auxiliary factor (1); Cell cycle > interphase > DNA replication > initiation > MCM8-9 auxiliary complex (2); Cell cycle > interphase > DNA replication > initiation > GINS DNA replication fork maintenance complex (4)

Cell cycle > interphase > DNA replication > initiation > CDC45 auxiliary factor (1):
CYME_CMP303C

Cell cycle > interphase > DNA replication > initiation > MCM8-9 auxiliary complex (2):
- CYME_CMO137C (probable DNA replication licensing factor MCM2)
- CYME_CMT087C (similar to DNA replication licensing factor MCM8)

Cell cycle > interphase > DNA replication > initiation > GINS DNA replication fork maintenance complex (4):
CYME_CMP212C CYME_CMQ381C CYME_CMR136C CYME_CMR406C
